AMP biosynthesis via de novo pathway in Halomonas chromatireducens

Class: Purine metabolism. Proteins placed by automatic annotation (unreviewed entries).

Sub-pathway: AMP from IMP
Step 1 of 2: adenylosuccinate synthase (EC 6.3.4.4). Genes: purA (LOKO_00845, A0A0X8HC62)
  IMP + L-aspartate + GTP = N(6)-(1,2-dicarboxyethyl)-AMP + GDP + phosphate + 2 H(+) [RHEA:15753]
Step 2 of 2: adenylosuccinate lyase (EC 4.3.2.2). Genes: purB (LOKO_02686, A0A0X8HFM9)
  (2S)-2-[5-amino-1-(5-phospho-beta-D-ribosyl)imidazole-4-carboxamido]succinate = 5-amino-1-(5-phospho-beta-D-ribosyl)imidazole-4-carboxamide + fumarate [RHEA:23920]
  N(6)-(1,2-dicarboxyethyl)-AMP = fumarate + AMP [RHEA:16853]
